L-glutamate degradation via mesaconate pathway in Pelotomaculum thermopropionicum SI

Class: Amino-acid degradation. Proteins placed by automatic annotation (unreviewed entries).

Sub-pathway: acetate and pyruvate from L-glutamate
Step 1 of 4: methylaspartate mutase (EC 5.4.99.1). Genes: Sbm (PTH_2419, A5CZJ7), glmE (PTH_2420, A5CZJ8)
  (2S,3S)-3-methyl-L-aspartate = L-glutamate [RHEA:12857]
